# Predicted complex IGFBP4-RAB41-RAB6C
Organism: Homo sapiens
Complex Portal accession: CPX-16547

Components:
1. IGFBP4 (Insulin-like growth factor-binding protein 4, UniProt P22692)
2. RAB41 (Ras-related protein Rab-41, UniProt Q5JT25)
3. RAB6C (Ras-related protein Rab-6C, UniProt Q9H0N0)

hu.MAP: huMAP3_11456.1
Evidence: machine learning method evidence used in automatic assertion (ECO:0008004)